Organism: Ceratophyllum demersum
Source: MapMan bin assignment (PLAZA 5.0)

Genes assigned to this bin (2):
- CDE04G3244
- CDE07G0890

MapMan bin: Clade-specific metabolism > Brassicaceae > glucosinolate degradation > nitrilase
Identifier: 30.1.2.5
Parent bin: Clade-specific metabolism > Brassicaceae > glucosinolate degradation
